EMBL GEMs Nonlabens marinus S1 08: Purine metabolism
Organism: Nonlabens marinus S1 08
3 reactions and 2 genes.
The model file names no subsystems; reactions are grouped by the subsystem or pathway that their identifiers have in BiGG, VMH, KEGG or MetaCyc, so a group may be only a fragment of its pathway.

1. Allantoin transport in via proton symport
   Allantoin [extracellular space] + H+ [extracellular space] <-> Allantoin [cytosol] + H+ [cytosol]

2. Deoxyadenosine kinase, EC 2.7.1.76
   ATP + Deoxyadenosine -> ADP + DAMP + H+  (cytosol)
   Genes: WP_041495226.1

3. Deoxyguanosine kinase, EC 2.7.1.113, 2.7.1.145, 2.7.1.74
   ATP + Deoxyguanosine -> ADP + DGMP + H+  (cytosol)
   Genes: WP_041495359.1